Entner-Doudoroff pathway in Actibacterium mucosum KCTC 23349

Class: Carbohydrate metabolism. Proteins placed by automatic annotation (unreviewed entries).

Member: phosphogluconate dehydratase (EC 4.2.1.12). Genes: edd (ACMU_13190, A0A037ZGQ2)
  6-phospho-D-gluconate = 2-dehydro-3-deoxy-6-phospho-D-gluconate + H2O [RHEA:17277]
